Anaplerotic Reactions in Streptacidiphilus albus JL83
Subsystem of EMBL GEMs Streptacidiphilus albus JL83, a genome-scale metabolic model of Streptacidiphilus albus JL83. It holds 7 reactions and 8 genes.
The model file names no subsystems; reactions are grouped by the subsystem or pathway that their identifiers have in BiGG, VMH, KEGG or MetaCyc, so a group may be only a fragment of its pathway.

reaction | equation | compartment | EC | gene rule | PMID
Malate synthase | Acetyl-CoA + Glyoxylate + H2O → CoA + H+ + L-Malate | cytosol | 2.3.3.9 | WP_081982184.1 | -
Malic enzyme (NAD) | L-Malate + NAD+ → CO2 + NADH + Pyruvate | cytosol | 1.1.1.39 | WP_034089920.1 | -
Malic enzyme (NADP) | L-Malate + NADP+ → CO2 + NADPH + Pyruvate | cytosol | 1.1.1.40 | WP_034088507.1 or WP_034089920.1 | -
Inorganic diphosphatase | H2O + Diphosphate → H+ + 2 Phosphate | cytosol | 3.6.1.1 | WP_034088787.1 or WP_034089028.1 or WP_034089640.1 | -
Inorganic triphosphatase | H2O + Inorganic triphosphate → H+ + Phosphate + Diphosphate | cytosol | 3.6.1.25 | WP_034089640.1 | -
Phosphoenolpyruvate carboxylase | CO2 + H2O + Phosphoenolpyruvate → H+ + Oxaloacetate + Phosphate | cytosol | 4.1.1.31 | WP_034089756.1 | -
Phosphoenolpyruvate carboxykinase | ATP + Oxaloacetate → ADP + CO2 + Phosphoenolpyruvate | cytosol | 4.1.1.49 | WP_042438444.1 | -

Genes: WP_081982184.1, WP_034089920.1, WP_034088507.1, WP_034088787.1, WP_034089028.1, WP_034089640.1, WP_034089756.1, WP_042438444.1